Organism: Marchantia polymorpha
Source: MapMan bin assignment (PLAZA 5.0)

NOC complexes (3):
Mapoly0001s0039, Mapoly0001s0281, Mapoly0061s0134

Factor (1):
Mapoly0151s0030

Factor (1):
Mapoly0185s0018

ATP-dependent factor (1):
Mapoly0033s0024

Factor (1):
Mapoly0067s0022

Factor (1):
Mapoly0015s0017

MapMan bin: Protein biosynthesis > ribosome biogenesis > large ribosomal subunit (LSU) > LSU processome > pre-60S ribosomal subunit nuclear export
Identifier: 17.1.2.2.2
Parent bin: Protein biosynthesis > ribosome biogenesis > large ribosomal subunit (LSU) > LSU processome
Child terms with annotated genes: Protein biosynthesis > ribosome biogenesis > large ribosomal subunit (LSU) > LSU processome > pre-60S ribosomal subunit nuclear export > NOC export complexes (3); Protein biosynthesis > ribosome biogenesis > large ribosomal subunit (LSU) > LSU processome > pre-60S ribosomal subunit nuclear export > export factor (ARX1) (1); Protein biosynthesis > ribosome biogenesis > large ribosomal subunit (LSU) > LSU processome > pre-60S ribosomal subunit nuclear export > export factor (Bud20) (1); Protein biosynthesis > ribosome biogenesis > large ribosomal subunit (LSU) > LSU processome > pre-60S ribosomal subunit nuclear export > ATP-dependent export factor (MDN1) (1); Protein biosynthesis > ribosome biogenesis > large ribosomal subunit (LSU) > LSU processome > pre-60S ribosomal subunit nuclear export > export factor (NMD3) (1); Protein biosynthesis > ribosome biogenesis > large ribosomal subunit (LSU) > LSU processome > pre-60S ribosomal subunit nuclear export > export factor (MRT4) (1)
